Protein biosynthesis > ribosome biogenesis
Elaeis guineensis, MapMan bin assignment (PLAZA 5.0)

Identifier: 17.1
Parent bin: Protein biosynthesis
Child terms with annotated genes: Protein biosynthesis > ribosome biogenesis > rRNA biosynthesis (38); Protein biosynthesis > ribosome biogenesis > large ribosomal subunit (LSU) (167); Protein biosynthesis > ribosome biogenesis > small ribosomal subunit (SSU) (129); Protein biosynthesis > ribosome biogenesis > ribosome assembly (1)

Protein biosynthesis > ribosome biogenesis > rRNA biosynthesis (38):
- p5.00_sc00032_p0121
- p5.00_sc00181_p0014
- p5.00_sc01827_p0001
- p5.00_sc00020_p0125
- p5.00_sc00028_p0035
- p5.00_sc02102_p0001
- p5.00_sc00019_p0026
- p5.00_sc00123_p0039
- p5.00_sc00011_p0107
- p5.00_sc00369_p0003
- p5.00_sc00211_p0021
- p5.00_sc00172_p0017
- p5.00_sc00050_p0087
- p5.00_sc00091_p0017
- p5.00_sc00088_p0021
- p5.00_sc00009_p0071
- p5.00_sc00194_p0019
- p5.00_sc00094_p0031
- p5.00_sc00001_p0020
- p5.00_sc00088_p0020
- p5.00_sc02269_p0001
- p5.00_sc00015_p0119
- p5.00_sc00131_p0047
- p5.00_sc00037_p0139
- p5.00_sc00032_p0142
- p5.00_sc00009_p0194
- p5.00_sc00067_p0007
- p5.00_sc00019_p0229
- p5.00_sc00101_p0047
- p5.00_sc00019_p0182
- p5.00_sc00125_p0001
- p5.00_sc00197_p0015
- p5.00_sc00020_p0005
- p5.00_sc00001_p0356
- p5.00_sc00035_p0123
- p5.00_sc00056_p0026
- p5.00_sc00005_p0092
- p5.00_sc00154_p0055

Protein biosynthesis > ribosome biogenesis > large ribosomal subunit (LSU) (167):
p5.00_sc00033_p0045, p5.00_sc00092_p0024, p5.00_sc00083_p0013, p5.00_sc00025_p0034, p5.00_sc00099_p0054, p5.00_sc00169_p0027, p5.00_sc00299_p0011, p5.00_sc00025_p0023, p5.00_sc00127_p0075, p5.00_sc00131_p0048, p5.00_sc00022_p0044, p5.00_sc00440_p0001, p5.00_sc00003_p0204, p5.00_sc00026_p0079, p5.00_sc00038_p0122, p5.00_sc00019_p0161, p5.00_sc00021_p0075, p5.00_sc00185_p0025, p5.00_sc00111_p0025, p5.00_sc00001_p0821, p5.00_sc00092_p0004, p5.00_sc00021_p0024, p5.00_sc00389_p0030, p5.00_sc00284_p0012, p5.00_sc00130_p0042,
p5.00_sc00008_p0220, p5.00_sc00061_p0078, p5.00_sc00011_p0014, p5.00_sc00346_p0009, p5.00_sc00019_p0230, p5.00_sc00074_p0008, p5.00_sc00002_p0141, p5.00_sc00081_p0028, p5.00_sc00531_p0002, p5.00_sc00003_p0043, p5.00_sc00141_p0008, p5.00_sc00017_p0131, p5.00_sc00070_p0082, p5.00_sc00356_p0013, p5.00_sc00007_p0183, p5.00_sc01101_p0001, p5.00_sc00008_p0305, p5.00_sc00091_p0041, p5.00_sc00097_p0017, p5.00_sc00102_p0033, p5.00_sc00151_p0051, p5.00_sc00069_p0081, p5.00_sc00116_p0056, p5.00_sc00070_p0053, p5.00_sc00171_p0008,
p5.00_sc00076_p0097, p5.00_sc00001_p0453, p5.00_sc00033_p0028, p5.00_sc00487_p0007, p5.00_sc00036_p0167, p5.00_sc00179_p0004, p5.00_sc00184_p0015, p5.00_sc00003_p0104, p5.00_sc00180_p0014, p5.00_sc00004_p0144, p5.00_sc00071_p0110, p5.00_sc00001_p0808, p5.00_sc00031_p0153, p5.00_sc00070_p0080, p5.00_sc00023_p0079, p5.00_sc00508_p0018, p5.00_sc00009_p0027, p5.00_sc00168_p0022, p5.00_sc00036_p0172, p5.00_sc00071_p0079, p5.00_sc00217_p0034, p5.00_sc00173_p0025, p5.00_sc00380_p0004, p5.00_sc00102_p0015, p5.00_sc00072_p0024,
p5.00_sc00078_p0018, p5.00_sc00122_p0021, p5.00_sc00017_p0285, p5.00_sc00169_p0013, p5.00_sc00002_p0202, p5.00_sc00159_p0033, p5.00_sc00126_p0031, p5.00_sc00121_p0042, p5.00_sc00559_p0005, p5.00_sc26515_p0001, p5.00_sc00276_p0007, p5.00_sc00169_p0015, p5.00_sc00205_p0014, p5.00_sc00010_p0064, p5.00_sc00220_p0012, p5.00_sc00077_p0048, p5.00_sc00096_p0041, p5.00_sc00182_p0067, p5.00_sc00781_p0008, p5.00_sc00081_p0004, p5.00_sc00042_p0092, p5.00_sc00017_p0276, p5.00_sc00150_p0026, p5.00_sc00292_p0002, p5.00_sc00076_p0088,
p5.00_sc00006_p0057, p5.00_sc00062_p0043, p5.00_sc00003_p0436, p5.00_sc00002_p0476, p5.00_sc00167_p0046, p5.00_sc00435_p0008, p5.00_sc07036_p0001, p5.00_sc00033_p0175, p5.00_sc00091_p0040, p5.00_sc00048_p0024, p5.00_sc00031_p0167, p5.00_sc00016_p0066, p5.00_sc00027_p0033, p5.00_sc00180_p0012, p5.00_sc13595_p0001, p5.00_sc00017_p0290, p5.00_sc00032_p0140, p5.00_sc00087_p0039, p5.00_sc00083_p0060, p5.00_sc00063_p0024, p5.00_sc00073_p0046, p5.00_sc00076_p0040, p5.00_sc00020_p0169, p5.00_sc00035_p0066, p5.00_sc00001_p0197,
p5.00_sc00012_p0037, p5.00_sc00153_p0026, p5.00_sc00050_p0164, p5.00_sc00049_p0011, p5.00_sc00015_p0050, p5.00_sc00135_p0047, p5.00_sc00166_p0036, p5.00_sc00009_p0062, p5.00_sc00150_p0025, p5.00_sc00254_p0016, p5.00_sc00121_p0016, p5.00_sc00041_p0071, p5.00_sc00179_p0014, p5.00_sc00151_p0017, p5.00_sc00076_p0101, p5.00_sc00210_p0039, p5.00_sc00037_p0140, p5.00_sc00166_p0029, p5.00_sc00070_p0070, p5.00_sc00065_p0010, p5.00_sc03461_p0004, p5.00_sc00071_p0022, p5.00_sc00118_p0040, p5.00_sc00009_p0068, p5.00_sc00300_p0006,
p5.00_sc00062_p0033, p5.00_sc00100_p0053, p5.00_sc00200_p0003, p5.00_sc00012_p0114, p5.00_sc00009_p0050, p5.00_sc00004_p0263, p5.00_sc00044_p0050, p5.00_sc00112_p0020, p5.00_sc00095_p0003, p5.00_sc00036_p0071, p5.00_sc00176_p0019, p5.00_sc00002_p0425, p5.00_sc00002_p0421, p5.00_sc00069_p0151, p5.00_sc00184_p0031, p5.00_sc00013_p0109, p5.00_sc02424_p0001

Protein biosynthesis > ribosome biogenesis > small ribosomal subunit (SSU) (129):
p5.00_sc00001_p0140, p5.00_sc00002_p0470, p5.00_sc00003_p0076, p5.00_sc00003_p0147, p5.00_sc00003_p0300, p5.00_sc00003_p0301, p5.00_sc00003_p0393, p5.00_sc00004_p0091, p5.00_sc00004_p0234, p5.00_sc00004_p0276, p5.00_sc00006_p0019, p5.00_sc00007_p0026, p5.00_sc00007_p0199, p5.00_sc00010_p0023, p5.00_sc00010_p0055, p5.00_sc00010_p0058, p5.00_sc00010_p0146, p5.00_sc00011_p0005, p5.00_sc00012_p0064, p5.00_sc00012_p0072, p5.00_sc00012_p0156, p5.00_sc00013_p0001, p5.00_sc00013_p0002, p5.00_sc00013_p0204, p5.00_sc00014_p0112,
p5.00_sc00015_p0033, p5.00_sc00022_p0048, p5.00_sc00023_p0115, p5.00_sc00024_p0002, p5.00_sc00025_p0005, p5.00_sc00025_p0183, p5.00_sc00025_p0187, p5.00_sc00027_p0154, p5.00_sc00028_p0006, p5.00_sc00031_p0013, p5.00_sc00031_p0017, p5.00_sc00033_p0009, p5.00_sc00033_p0077, p5.00_sc00033_p0194, p5.00_sc00033_p0195, p5.00_sc00035_p0037, p5.00_sc00035_p0138, p5.00_sc00036_p0042, p5.00_sc00036_p0088, p5.00_sc00036_p0174, p5.00_sc00037_p0071, p5.00_sc00038_p0052, p5.00_sc00038_p0182, p5.00_sc00042_p0126, p5.00_sc00043_p0008,
p5.00_sc00043_p0060, p5.00_sc00043_p0071, p5.00_sc00047_p0034, p5.00_sc00049_p0030, p5.00_sc00049_p0117, p5.00_sc00054_p0060, p5.00_sc00054_p0108, p5.00_sc00059_p0038, p5.00_sc00060_p0125, p5.00_sc00062_p0049, p5.00_sc00062_p0051, p5.00_sc00063_p0022, p5.00_sc00064_p0051, p5.00_sc00064_p0100, p5.00_sc00068_p0098, p5.00_sc00069_p0119, p5.00_sc00070_p0108, p5.00_sc00071_p0111, p5.00_sc00072_p0107, p5.00_sc00073_p0033, p5.00_sc00073_p0065, p5.00_sc00074_p0048, p5.00_sc00074_p0053, p5.00_sc00080_p0045, p5.00_sc00081_p0005,
p5.00_sc00082_p0052, p5.00_sc00090_p0014, p5.00_sc00094_p0010, p5.00_sc00094_p0042, p5.00_sc00099_p0086, p5.00_sc00121_p0065, p5.00_sc00123_p0056, p5.00_sc00127_p0023, p5.00_sc00128_p0008, p5.00_sc00128_p0064, p5.00_sc00130_p0010, p5.00_sc00133_p0033, p5.00_sc00135_p0005, p5.00_sc00136_p0056, p5.00_sc00141_p0006, p5.00_sc00155_p0025, p5.00_sc00167_p0017, p5.00_sc00182_p0066, p5.00_sc00182_p0074, p5.00_sc00184_p0009, p5.00_sc00217_p0005, p5.00_sc00218_p0005, p5.00_sc00227_p0012, p5.00_sc00228_p0024, p5.00_sc00229_p0016,
p5.00_sc00238_p0012, p5.00_sc00238_p0013, p5.00_sc00246_p0011, p5.00_sc00246_p0019, p5.00_sc00262_p0014, p5.00_sc00270_p0012, p5.00_sc00271_p0033, p5.00_sc00296_p0002, p5.00_sc00303_p0003, p5.00_sc00310_p0023, p5.00_sc00334_p0015, p5.00_sc00335_p0015, p5.00_sc00360_p0007, p5.00_sc00365_p0006, p5.00_sc00369_p0001, p5.00_sc00403_p0001, p5.00_sc00423_p0011, p5.00_sc00456_p0002, p5.00_sc00507_p0003, p5.00_sc00586_p0001, p5.00_sc00606_p0002, p5.00_sc00632_p0006, p5.00_sc01024_p0001, p5.00_sc01190_p0001, p5.00_sc01416_p0001,
p5.00_sc01695_p0001, p5.00_sc10702_p0001, p5.00_sc19008_p0001, p5.00_sc21577_p0001

Protein biosynthesis > ribosome biogenesis > ribosome assembly (1):
p5.00_sc02687_p0001
